# Nicotinate and nicotinamide metabolism - Haloferax mediterranei
KEGG pathway hme00760
Organism: Haloferax mediterranei (Prokaryotes > Archaea > Methanobacteriota > Haloferax)
The steps and any description are KEGG's general ones. This genome's genes are matched to them by orthology.
Class: Metabolism > Metabolism of cofactors and vitamins

## NAD biosynthesis, aspartate => quinolinate => NAD (module M00115, partly present)
1. L-Aspartate => Iminoaspartate. L-Aspartate + Oxygen <=> Iminoaspartate + Hydrogen peroxide (R00481, EC 1.4.3.16). Catalysed by L-aspartate oxidase: nadB (HFX_2606).
2. Iminoaspartate => Quinolinate. Quinolinate + 2 H2O + Orthophosphate <=> Iminoaspartate + Glycerone phosphate (R04292, EC 2.5.1.72). Catalysed by quinolinate synthase: nadA (HFX_2607).
3. Quinolinate => Nicotinate D-ribonucleotide. Nicotinate D-ribonucleotide + Diphosphate + CO2 <=> Quinolinate + 5-Phospho-alpha-D-ribose 1-diphosphate (R03348, EC 2.4.2.19). Catalysed by nicotinate-nucleotide pyrophosphorylase (carboxylating): nadC1 (HFX_2605).
4. Nicotinate D-ribonucleotide <=> Deamino-NAD+. ATP + Nicotinate D-ribonucleotide <=> Diphosphate + Deamino-NAD+ (R03005, EC 2.7.7.1). Catalysed by nicotinamide-nucleotide adenylyltransferase: nadR (HFX_0741).
5. Deamino-NAD+ => NAD+. ATP + Deamino-NAD+ + Ammonia <=> AMP + Diphosphate + NAD+ (R00189, EC 6.3.1.5). Catalysed by NAD+ synthase: nadE (HFX_1963). Alternatively: ATP + Deamino-NAD+ + L-Glutamine + H2O <=> AMP + Diphosphate + NAD+ + L-Glutamate (R00257, EC 6.3.5.1). Catalysed by NAD+ synthase (glutamine-hydrolysing): nadE (HFX_6167).

## Further reactions
Succinate semialdehyde => Succinate. Succinate semialdehyde + NAD+ + H2O <=> Succinate + NADH + H+ (R00713, EC 1.2.1.16). Catalysed by succinate-semialdehyde dehydrogenase / glutarate-semialdehyde dehydrogenase: gabD2 (HFX_2635), gabD (HFX_6041).
Succinate semialdehyde => Succinate. Succinate semialdehyde + NADP+ + H2O <=> Succinate + NADPH + H+ (R00714, EC 1.2.1.16, 1.2.1.79). Catalysed by succinate-semialdehyde dehydrogenase / glutarate-semialdehyde dehydrogenase: gabD2, gabD.
Nicotinate D-ribonucleotide <=> Nicotinate. Nicotinate D-ribonucleotide + Diphosphate + ADP + Orthophosphate <=> Nicotinate + 5-Phospho-alpha-D-ribose 1-diphosphate + ATP + H2O + H+ (R01724, EC 6.3.4.21). Catalysed by nicotinate phosphoribosyltransferase: pncB (HFX_1901), pncB (HFX_5145).
Nicotinate D-ribonucleotide => Nicotinate D-ribonucleoside. Nicotinate D-ribonucleotide + H2O <=> Nicotinate D-ribonucleoside + Orthophosphate (R03346, EC 3.1.3.5). Catalysed by 5'/3'-nucleotidase: surE (HFX_1384), surE (HFX_6238); 5'-nucleotidase / UDP-sugar diphosphatase: ushA (HFX_2698).
Nicotinamide D-ribonucleotide <=> NAD+. ATP + Nicotinamide D-ribonucleotide <=> Diphosphate + NAD+ (R00137, EC 2.7.7.1). Catalysed by nicotinamide-nucleotide adenylyltransferase: nadR.
NAD+ => NADP+. ATP + NAD+ <=> ADP + NADP+ (R00104, EC 2.7.1.23). Catalysed by NAD+ kinase: HFX_0806, HFX_2370.
NAD+ => Nicotinamide. NAD+ + Histone N6-acetyl-L-lysine + H2O <=> Nicotinamide + Histone-L-lysine + O-Acetyl-ADP-ribose + H+ (R10633, EC 2.3.1.286). Catalysed by NAD-dependent protein deacetylase/lipoamidase: sir2 (HFX_2252).
NAD+ => Nicotinamide. NAD+ + Protein N6-acetyl-L-lysine + H2O <=> Nicotinamide + Protein lysine + O-Acetyl-ADP-ribose + H+ (R10634, EC 2.3.1.286). Catalysed by NAD-dependent protein deacetylase/lipoamidase: sir2.
Nicotinamide D-ribonucleotide => Nicotinate D-ribonucleotide. Nicotinamide D-ribonucleotide + H2O <=> Nicotinate D-ribonucleotide + Ammonia (R02322, EC 3.5.1.42). Catalysed by nicotinamide-nucleotide amidase: cinA (HFX_0682).
Nicotinamide D-ribonucleotide => Nicotinamide-beta-riboside. Nicotinamide D-ribonucleotide + H2O <=> Nicotinamide-beta-riboside + Orthophosphate (R02323, EC 3.1.3.5). Catalysed by 5'/3'-nucleotidase: surE; 5'-nucleotidase / UDP-sugar diphosphatase: ushA.
